MapMan bin: Protein homeostasis > ubiquitin-proteasome system > ubiquitin-fold protein conjugation > Cullin-based ubiquitylation complexes > CUL4-DDB1 E3 ubiquitin ligase complexes > substrate adaptor activities > COP1-SPA substrate adaptor subcomplex > component COP1
Species: Cardamine hirsuta
Database: MapMan bin assignment (PLAZA 5.0)
Identifier: 19.2.2.8.3.4.4.1
Parent bin: Protein homeostasis > ubiquitin-proteasome system > ubiquitin-fold protein conjugation > Cullin-based ubiquitylation complexes > CUL4-DDB1 E3 ubiquitin ligase complexes > substrate adaptor activities > COP1-SPA substrate adaptor subcomplex

Genes assigned to this bin (2):
- CARHR126880
- CARHR126890
